# Two-component system - Dolichospermum sp. UHCC 0315A
KEGG pathway dou02020
Organism: Dolichospermum sp. UHCC 0315A (Prokaryotes > Bacteria > Cyanobacteriota > Dolichospermum)
Projected from a reference pathway through KEGG orthologs, so not all of it need apply to this organism.
Class: Environmental Information Processing > Signal transduction

Interactions and regulation (reference wiring, genes placed by orthology)
Orthophosphate is linked to sphS (relation type not given).
sphS activates sphR_2 and sphR_1 by phosphorylation.
sphR_2 induces expression of phoA_2/phoA_3.
sphR_1 induces expression of phoA_2/phoA_3.
Potassium cation activates kdpD.
Manganese is linked to resE_1 (relation type not given).
resE_1 activates copR by phosphorylation.
resE_3 activates mprA_4 by phosphorylation.
sasA activates yycF_4 by phosphorylation.
Hydrogen is linked to the complex of hydA + hydB_1 (relation type not given).
mcpB activates phoB_2 by phosphorylation.
BMF77_03834 [cheW] activates cheB/cheR2 by phosphorylation.
The complex of BMF77_00467 [pixI] + trg + frzE activates mtrA/mprA_1 by phosphorylation.
cph1 activates rcp1 by phosphorylation.
Tetrathionate is linked to ttrS_2 (relation type not given).

Genes
sphS (BMF77_04654): Sensor protein SphS [K07636; EC 2.7.13.3]
sphR_2 (BMF77_04655): Alkaline phosphatase synthesis transcriptional regulatory protein SphR [K07657]
sphR_1 (BMF77_02515): Alkaline phosphatase synthesis transcriptional regulatory protein SphR [K07658]
phoA_2 (BMF77_02521): Alkaline phosphatase H [K01077; EC 3.1.3.1]
phoA_3 (BMF77_04572): Alkaline phosphatase H [K01077; EC 3.1.3.1]
pstS_1 (BMF77_02140): Phosphate-binding protein PstS [K02040]
pstS_2 (BMF77_02151): Phosphate-binding protein PstS [K02040]
pstS_3 (BMF77_02630): Phosphate-binding protein PstS [K02040]
pstS_4 (BMF77_03306): Phosphate-binding protein PstS [K02040]
pstS_5 (BMF77_03709): Phosphate-binding protein PstS [K02040]
BMF77_01281: hypothetical protein [K04771; EC 3.4.21.107]
htrA_2 (BMF77_01290): Putative serine protease HtrA [K04771; EC 3.4.21.107]
BMF77_01601: hypothetical protein [K04771; EC 3.4.21.107]
htrA_4 (BMF77_04567): Putative serine protease HtrA [K04771; EC 3.4.21.107]
kdpD (BMF77_04002): Sensor protein KdpD [K07646; EC 2.7.13.3]
kdpA_1 (BMF77_02181): Potassium-transporting ATPase potassium-binding subunit [K01546]
kdpA_2 (BMF77_03998): Potassium-transporting ATPase potassium-binding subunit [K01546]
kdpB_1 (BMF77_02182): Potassium-transporting ATPase ATP-binding subunit [K01547; EC 7.2.2.6]
kdpB_2 (BMF77_03999): Potassium-transporting ATPase ATP-binding subunit [K01547; EC 7.2.2.6]
kdpC_1 (BMF77_02184): Potassium-transporting ATPase KdpC subunit [K01548]
kdpC_2 (BMF77_04001): Potassium-transporting ATPase KdpC subunit [K01548]
ctaA (BMF77_03766): Heme A synthase [K02259; EC 1.17.99.9]
dnaA (BMF77_00001): Chromosomal replication initiator protein DnaA [K02313]
resE_1 (BMF77_00069): Sensor histidine kinase ResE [K11520; EC 2.7.13.3]
copR (BMF77_02792): Transcriptional activator protein CopR [K11521]
resE_3 (BMF77_00787): Sensor histidine kinase ResE [K07769; EC 2.7.13.3]
mprA_4 (BMF77_03187): Response regulator MprA [K11332]
sasA (BMF77_00093): Adaptive-response sensory-kinase SasA [K08479; EC 2.7.13.3]
yycF_4 (BMF77_04718): Transcriptional regulatory protein YycF [K10697]
yycF_3 (BMF77_04059): Transcriptional regulatory protein YycF [K11329]
ddpX_1 (BMF77_01915): D-alanyl-D-alanine dipeptidase [K08641; EC 3.4.13.22]
yodJ (BMF77_01062): Putative carboxypeptidase YodJ [K07260; EC 3.4.17.14]
BMF77_04106: NAD-dependent malic enzyme [K00027; EC 1.1.1.38]
yhjX (BMF77_00332): putative MFS-type transporter YhjX [K08177]
desA_1 (BMF77_00180): Delta(12)-fatty-acid desaturase [K10255; EC 1.14.19.23, 1.14.19.45]
des (BMF77_00980): Fatty acid desaturase [K10255; EC 1.14.19.23, 1.14.19.45]
glnB (BMF77_01428): Nitrogen regulatory protein P-II [K04751]
glnA (BMF77_04236): Glutamine synthetase [K01915; EC 6.3.1.2]
xcpT (BMF77_03021): Type II secretion system protein G [K02650]
hydA (BMF77_01545): Periplasmic [NiFe] hydrogenase small subunit [K23548; EC 1.12.99.6]
hydB_1 (BMF77_01520): Periplasmic [NiFe] hydrogenase large subunit [K23549; EC 1.12.99.6]
cheR2 (BMF77_04118): Chemotaxis protein methyltransferase Cher2 [K00575, K13924; EC 2.1.1.80, 2.1.1.80, 3.1.1.61]
BMF77_03834: hypothetical protein [K03408]
cheB (BMF77_04117): Chemotaxis response regulator protein-glutamate methylesterase [K03412; EC 3.1.1.61, 3.5.1.44]
mcpB (BMF77_03835): Methyl-accepting chemotaxis protein McpB [K02660]
phoB_2 (BMF77_03833): Phosphate regulon transcriptional regulatory protein PhoB [K02658]
trg (BMF77_00468): Methyl-accepting chemotaxis protein III [K11525]
BMF77_00467: hypothetical protein [K11524]
frzE (BMF77_00469): Gliding motility regulatory protein [K11526]
mtrA (BMF77_00025): DNA-binding response regulator MtrA [K11522]
mprA_1 (BMF77_00691): Response regulator MprA [K11522]
cph1 (BMF77_04500): Phytochrome-like protein cph1 [K11354; EC 2.7.13.3]
rcp1 (BMF77_04501): Response regulator rcp1 [K11355]
divK (BMF77_00071): Polar-differentiation response regulator DivK [K11443]
BMF77_03795: Monocarboxylate 2-oxoacid-binding periplasmic protein [K11688]
BMF77_03797: hypothetical protein [K11689]
siaT (BMF77_03798): Sialic acid TRAP transporter permease protein SiaT [K11690]
ttrS_2 (BMF77_04411): Tetrathionate sensor histidine kinase TtrS [K13040; EC 2.7.13.3]
glsA2 (BMF77_03922): Glutaminase 2 [K01425; EC 3.5.1.2]
cydA (BMF77_03496): Cytochrome bd-I ubiquinol oxidase subunit 1 [K00425; EC 7.1.1.7]
cydB (BMF77_03495): Cytochrome bd-I ubiquinol oxidase subunit 2 [K00426; EC 7.1.1.7]
BMF77_00392: hypothetical protein [K12340]
kpsD (BMF77_03251): Polysialic acid transport protein KpsD [K01991]
mnaA (BMF77_02820): UDP-N-acetylglucosamine 2-epimerase [K01791; EC 5.1.3.14]
BMF77_00522: hypothetical protein [K20976]
